Spliceosome - Henningerozyma blattae
KEGG pathway tbl03040
Organism: Henningerozyma blattae (Eukaryotes > Fungi > Ascomycetes > Saccharomycetes)
The steps and any description are KEGG's general ones. This genome's genes are matched to them by orthology.
Class: Genetic Information Processing > Transcription

After transcription, eukaryotic mRNA precursors contain protein-coding exons and noncoding introns. In the following splicing, introns are excised and exons are joined by a macromolecular complex, the spliceosome. The standard spliceosome is made up of five small nuclear ribonucleoproteins (snRNPs), U1, U2, U4, U5, and U6 snRNPs, and several spliceosome-associated proteins (SAPs). Spliceosomes are not a simple stable complex, but a dynamic family of particles that assemble on the mRNA precursor and help fold it into a conformation that allows transesterification to proceed. Various spliceosome forms (e.g. A-, B- and C-complexes) have been identified.

## Genes
  TBLA0D03520 (TBLA_0D03520): hypothetical protein [K12811; EC 5.6.2.7]
  TBLA0B08880 (TBLA_0B08880): hypothetical protein [K12812; EC 5.6.2.7]
  TBLA0B09205 (TBLA_0B09205): hypothetical protein [K12812; EC 5.6.2.7]
  TBLA0A06730 (TBLA_0A06730): hypothetical protein [K12814; EC 5.6.2.6]
  TBLA0I01610 (TBLA_0I01610): hypothetical protein [K12815; EC 5.6.2.6]
  TBLA0A03750 (TBLA_0A03750): hypothetical protein [K12816]
  TBLA0G01480 (TBLA_0G01480): hypothetical protein [K12817]
  TBLA0D04440 (TBLA_0D04440): hypothetical protein [K12818; EC 5.6.2.6]
  TBLA0F03730 (TBLA_0F03730): hypothetical protein [K12819]
  TBLA0F02600 (TBLA_0F02600): hypothetical protein [K12820; EC 5.6.2.6]
  TBLA0C04890 (TBLA_0C04890): hypothetical protein [K11086]
  TBLA0E03370 (TBLA_0E03370): hypothetical protein [K11087]
  TBLA0A09730 (TBLA_0A09730): hypothetical protein [K11096]
  TBLA0A04160 (TBLA_0A04160): hypothetical protein [K11088]
  TBLA0A06790 (TBLA_0A06790): hypothetical protein [K11097]
  TBLA0B04935 (TBLA_0B04935): hypothetical protein [K11098]
  TBLA0G03330 (TBLA_0G03330): hypothetical protein [K11099]
  TBLA0C04680 (TBLA_0C04680): hypothetical protein [K11093]
  TBLA0A09810 (TBLA_0A09810): hypothetical protein [K11095]
  TBLA0C00930 (TBLA_0C00930): hypothetical protein [K12821]
  TBLA0C05580 (TBLA_0C05580): hypothetical protein [K12823; EC 5.6.2.7]
  TBLA0A06120 (TBLA_0A06120): hypothetical protein [K11092]
  TBLA0E01980 (TBLA_0E01980): hypothetical protein [K12825]
  TBLA0F00930 (TBLA_0F00930): hypothetical protein [K12826]
  TBLA0B01600 (TBLA_0B01600): hypothetical protein [K12827]
  TBLA0C06730 (TBLA_0C06730): hypothetical protein [K12828]
  TBLA0D00790 (TBLA_0D00790): hypothetical protein [K12829]
  TBLA0D03780 (TBLA_0D03780): hypothetical protein [K12830]
  TBLA0B02730 (TBLA_0B02730): hypothetical protein [K12831]
  TBLA0D00330 (TBLA_0D00330): hypothetical protein [K12832]
  TBLA0F03290 (TBLA_0F03290): hypothetical protein [K12834]
  TBLA0G03640 (TBLA_0G03640): hypothetical protein [K12836]
  TBLA0C01410 (TBLA_0C01410): hypothetical protein [K12837]
  TBLA0B08120 (TBLA_0B08120): hypothetical protein [K12621]
  TBLA0E04630 (TBLA_0E04630): hypothetical protein [K12622]
  TBLA0I00350 (TBLA_0I00350): hypothetical protein [K12623]
  TBLA0A08590 (TBLA_0A08590): hypothetical protein [K12624]
  TBLA0A06450 (TBLA_0A06450): hypothetical protein [K12625]
  TBLA0B01090 (TBLA_0B01090): hypothetical protein [K12626]
  TBLA0H02350 (TBLA_0H02350): hypothetical protein [K12627]
  TBLA0E02690 (TBLA_0E02690): hypothetical protein [K12843]
  TBLA0E00760 (TBLA_0E00760): hypothetical protein [K12662]
  TBLA0C02320 (TBLA_0C02320): hypothetical protein [K12844]
  TBLA0D01990 (TBLA_0D01990): hypothetical protein [K12845]
  TBLA0C00530 (TBLA_0C00530): hypothetical protein [K12847]
  TBLA0B02840 (TBLA_0B02840): hypothetical protein [K11984]
  TBLA0B09440 (TBLA_0B09440): hypothetical protein [K12848]
  TBLA0F01010 (TBLA_0F01010): hypothetical protein [K12851]
  TBLA0C05750 (TBLA_0C05750): hypothetical protein [K12853]
  TBLA0E04240 (TBLA_0E04240): hypothetical protein [K12854; EC 5.6.2.6]
  TBLA0I01900 (TBLA_0I01900): hypothetical protein [K12855]
  TBLA0B07980 (TBLA_0B07980): hypothetical protein [K12856]
  TBLA0D02800 (TBLA_0D02800): hypothetical protein [K12858; EC 5.6.2.7]
  TBLA0C02190 (TBLA_0C02190): hypothetical protein [K12859]
  TBLA0G00630 (TBLA_0G00630): hypothetical protein [K10599; EC 2.3.2.27]
  TBLA0B03510 (TBLA_0B03510): hypothetical protein [K12860]
  TBLA0C01840 (TBLA_0C01840): hypothetical protein [K12862]
  TBLA0H01150 (TBLA_0H01150): hypothetical protein [K12863]
  TBLA0E01600 (TBLA_0E01600): hypothetical protein [K03283]
  TBLA0B00320 (TBLA_0B00320): hypothetical protein [K03283]
  TBLA0D00580 (TBLA_0D00580): hypothetical protein [K03283]
  TBLA0E02210 (TBLA_0E02210): hypothetical protein [K06063]
  TBLA0D01710 (TBLA_0D01710): hypothetical protein [K12867]
  TBLA0C04470 (TBLA_0C04470): hypothetical protein [K12868]
  TBLA0A03850 (TBLA_0A03850): hypothetical protein [K12869]
  TBLA0G03140 (TBLA_0G03140): hypothetical protein [K12872]
  TBLA0I02340 (TBLA_0I02340): hypothetical protein [K12873]
  TBLA0I01860 (TBLA_0I01860): hypothetical protein [K13025; EC 5.6.2.7]
  TBLA0D00320 (TBLA_0D00320): hypothetical protein [K12879]
  TBLA0A05690 (TBLA_0A05690): hypothetical protein [K12880]
  TBLA0A02650 (TBLA_0A02650): hypothetical protein [K12881]
  TBLA0A06405 (TBLA_0A06405): hypothetical protein [K12881]
  TBLA0H00330 (TBLA_0H00330): hypothetical protein [K12882]
  TBLA0A01830 (TBLA_0A01830): hypothetical protein [K12883]
